EMBL GEMs Aneurinibacillus tyrosinisolvens LL 002: Tyrosine metabolism
Organism: Aneurinibacillus tyrosinisolvens LL 002
7 reactions and 5 genes.
The model file names no subsystems; reactions are grouped by the subsystem or pathway that their identifiers have in BiGG, VMH, KEGG or MetaCyc, so a group may be only a fragment of its pathway.

1. 4 Hydroxyphenylpyruvateoxygen oxidoreductase, EC 1.13.11.27
   3-(4-Hydroxyphenyl)pyruvate + O2 → CO2 + Homogentisate  (cytosol)
   Genes: WP_047155201.1

2. Homogentisateoxygen 1 2 oxidoreductase  decyclizing, EC 1.13.11.5
   O2 + Homogentisate → H+ + 4 Maleylacetoacetate  (cytosol)

3. Maleylacetoacetate isomerase, EC 5.2.1.2
   4 Maleylacetoacetate → 4 Fumarylacetoacetate  (cytosol)

4. Fumarylacetoacetase, EC 3.7.1.2
   H2O + 4 Fumarylacetoacetate → Acetoacetate + Fumarate + H+  (cytosol)
   Genes: WP_047151329.1

5. 5 carboxymethyl 2 hydroxymuconate delta isomerase, EC 5.3.3.10
   5-Carboxymethyl-2-hydroxymuconate → 5-Carboxy-2-oxohept-3-enedioate  (cytosol)

6. 2-hydroxyhepta-2,4-diene-1,7-dioate isomerase
   2-Hydroxyhepta-2-4-dienedioate ⇌ 2-Oxohept-3-ene-1,7-dioate  (cytosol)
   Genes: WP_047152442.1

7. 2-oxo-hept-3-ene-1,7-dioate hydratase, EC 4.2.1.-
   H2O + 2-Oxohept-3-ene-1,7-dioate → 2,4-Dihydroxyhept-2-enedioate  (cytosol)
   Genes: WP_047152032.1 or WP_082129853.1